Gut microbiome atlas model msp_0292: alpha-Linolenic acid metabolism
Organism: unclassified Lachnospiraceae (metagenomic species pangenome msp_0292)
6 reactions.
The model file names no subsystems; reactions are grouped by the subsystem or pathway that their identifiers have in BiGG, VMH, KEGG or MetaCyc, so a group may be only a fragment of its pathway.

reaction | equation | compartment | EC | gene rule | PMID
rxn07679 | H2O + trans-2-Enoyl-OPC8-CoA => 3-Hydroxy-OPC8-CoA | cytosol | 4.2.1.17, 4.2.1.74 | - | -
rxn07680 | NADH + H+ + 3-Oxo-OPC8-CoA => NAD + 3-Hydroxy-OPC8-CoA | cytosol | 1.1.1.35, 1.1.1.211 | - | -
rxn07683 | H2O + trans-2-Enoyl-OPC6-CoA => 3-Hydroxy-OPC6-CoA | cytosol | 4.2.1.17, 4.2.1.74 | - | -
rxn07684 | NADH + H+ + 3-Oxo-OPC6-CoA => NAD + 3-Hydroxy-OPC6-CoA | cytosol | 1.1.1.35, 1.1.1.211 | - | -
rxn07687 | H2O + trans-2-Enoyl-OPC4-CoA => 3-Hydroxy-OPC4-CoA | cytosol | 4.2.1.17, 4.2.1.74 | - | -
rxn07688 | NADH + H+ + 3-Oxo-OPC4-CoA => NAD + 3-Hydroxy-OPC4-CoA | cytosol | 1.1.1.35, 1.1.1.211 | - | -